Organism: Aquilegia coerulea
Source: AcoeruleaCyc enzyme list, placed on PMN pathways by enzyme name (computationally predicted pathway/genome database)

Reactions in order:
1. chitin + H2O => 2 chitodextrin (EC 3.2.1.14)
   enzyme: endochitinase, encoded by Aqcoe1G359800, Aqcoe5G404300, Aqcoe5G441800, Aqcoe2G170500, Aqcoe2G168600, Aqcoe2G213800, Aqcoe5G195800, Aqcoe6G036100, Aqcoe2G242200, Aqcoe6G193200, Aqcoe3G432800, Aqcoe3G432700, Aqcoe4G260700, Aqcoe7G383000, Aqcoe7G363200, Aqcoe7G371900, Aqcoe7G269900, Aqcoe7G363300, Aqcoe7G270100, Aqcoe7G270000, Aqcoe1G440700, Aqcoe1G481400, Aqcoe1G359600, Aqcoe1G359900
2. a chitodextrin [out] => a chitodextrin [in]
   no enzyme is linked to this step in the database
3. a chitodextrin + n H2O => n N,N'-diacetylchitobiose + N,N',N''-triacetylchitotriose (EC 3.2.1.202)
   no enzyme is linked to this step in the database
4. N,N',N''-triacetylchitotriose + H2O => N,N'-diacetylchitobiose + N-acetyl-D-glucosamine (EC 3.2.1.52)
   no enzyme is linked to this step in the database
5. N,N'-diacetylchitobiose + H2O => 2 N-acetyl-D-glucosamine (EC 3.2.1.52)
   no enzyme is linked to this step in the database
   follows step 3

Genes (24): Aqcoe1G359800, Aqcoe5G404300, Aqcoe5G441800, Aqcoe2G170500, Aqcoe2G168600, Aqcoe2G213800, Aqcoe5G195800, Aqcoe6G036100, Aqcoe2G242200, Aqcoe6G193200, Aqcoe3G432800, Aqcoe3G432700, Aqcoe4G260700, Aqcoe7G383000, Aqcoe7G363200, Aqcoe7G371900, Aqcoe7G269900, Aqcoe7G363300, Aqcoe7G270100, Aqcoe7G270000, Aqcoe1G440700, Aqcoe1G481400, Aqcoe1G359600, Aqcoe1G359900

Pathway name: chitin degradation II (Vibrio)

Identifier: PWY-6902
Pathway class: Chitin Degradation; Glycan Pathways
Evidence in the reference record: computational

Summary (from the reference record of this pathway):
General Background Chitin is the second most abundant biologically produced polymer (cellulose is the most abundant). Chitin is found in the cell walls of fungi, yeast and green algae, as well as the exoskeletons of crustaceans (including planktonic types) and insects. In the marine environment chitin is an abundant polysaccharide that is a source of carbon and nitrogen for marine organisms. Its degradation by several genera of marine chitinolytic bacteria is part of the cycling of nutrients in ocean water. In addition to ocean water, chitinase genes have been identified in bacteria from freshwater and saline lakes, estuaries, and soil. Within bacteria, the ability to degrade chitin appears to be limited to the Proteobacteria, Bacteroidetes, Actinobacteria and Firmicutes (in [PMID 17933912] and reviewed in [PMID 21607543]). Some bacterial species have been shown to contain multiple chitinase genes to efficiently utilize different forms of chitin and some of its by-products [PMID 16535505]. Chitin degradation is also important in the terrestrial environment where it is degraded by chitinolytic enzymes in plants, fungi, insects and mammals, as well as other bacteria. The pathway shown here is the beginning of the chitin catabolic pathway as studied in the family Vibrionaceae (the later part of the pathway is described in chitin derivatives degradation. However, since the enzymes EC 3.2.1.14, chitinase and EC 3.2.1.52, β-N-acetylhexosaminidase are also found in many other organisms, this segment of the pathway is potentially present in a wide taxonomic range. About This Pathway The chitin catabolic pathway has been studied in species of the genus Vibrio [PMID 1761533, 11850417, 17933912, 19553519]. The proposed pathway shown here for Vibrio cholerae and Vibrio furnissii involves a core set of genes that appear to be conserved in members of the family Vibrionaceae. The predicted gene functions are based on a combination of biochemical evidence in Vibrio species, microarray expression data, experimental evidence, and bioinformatic predictions [PMID 17933912]. Overall, chitin utilization is a highly complex process that has been divided into several stages (sensing, attachment, extracellular degradation, uptake and catabolism) and involves many genes [PMID 14699052, 14983042]. The overall pathway spans the extracellular space, periplasm, and cytosol. This pathway shows reactions that can occur in the extracellular space and periplasm, as proposed and summarized in [PMID 17933912]. The cytosolic reactions are shown in pathway chitin derivatives degradation as indicated by the pathway link. Several extracellular chitinases break down the chitin polymer into chitodextrins greater than two residues in length (N-acetyl-D-glucosamine oligosaccharides, GlcNAcn) [PMID 9791107, 14983042, 16535505]. These oligosaccharides are transported into the periplasm via a specific outer membrane known as chitoporin [PMID 10913115]. Any GlcNAc monomers (N-acetyl-D-glucosamine) or GlcNAc dimers (N,N'-diacetylchitobiose) are believed to enter via nonspecific outer membrane porins (not shown) [PMID 17933912]. In the periplasm, chitodextrinases [PMID 8969204] and β-N-acetylglucosaminidases [PMID 8969205] degrade the GlcNAc oligosaccharides to monomers and dimers. The dimer (N,N'-diacetylchitobiose) is transported across the inner membrane into the cytosol by an ABC-type transporter (as shown in pathway chitin derivatives degradation) [PMID 14699052, 8969203, 17933912]. The monomer (N-acetyl-D-glucosamine) can be transported across the inner membrane into the cytosol with concomitant phosphorylation to N-acetyl-D-glucosamine 6-phosphate by a PTSGlcNAc transporter (as shown in pathway chitin derivatives degradation) [PMID 8969209, 14699052, 17933912]. The Vibrio furnissii GlcNAc/Glc PTS permease has been partially characterized [PMID 8969209]. Although not shown in this pathway, it has been suggested that because some forms of natural chitin can contain deacetylated residues (see chitin deacetylase and [PMID 16878976]) partially deacetylated chitooligosaccharides might also be found in the periplasm ([PMID 17933912]). For example, the disaccharide GlcNAc-GlcN (N-acetyl-β-D-glucosaminyl-(1→4)-D-glucosamine) was proposed to be catabolized in the periplasm by a deacetylase (VC1280) [PMID 17933912]. However, the VC1280 enzyme (see chitin oligosaccharide deacetylase) was shown by [PMID 17884842] to be secreted into the extracellular medium. It was specific for the penultimate GlcNAc moiety at the nonreducing end of chitooligosaccharides, but its action on substrate GlcNAc-GlcN was not experimentally tested. If the proposed product (GlcN)2 (chitobiose) is present in the periplasm, it could undergo PTS transport into the cytosol with concomitant phosphorylation [PMID 14983042, 17933912] as shown in pathway chitin derivatives degradation. Some other Vibrio species such as Vibrio parahaemolyticus and Vibrio alginolyticus, contain a gene that encodes an extracellular chitin disaccharide deacetylase, EC 3.5.1.105 (see chitin oligosaccharide deacetylase and chitin disaccharide deacetylase for these organisms, respectively). These enzymes hydrolyze the acetamide bond at the reducing end residue of N,N'-diacetylchitobiose (the major hydrolysis product of extracellular chitinase) to produce extracellular GlcNAc-GlcN (N-acetyl-β-D-glucosaminyl-(1→4)-D-glucosamine). This latter compound has been shown in Vibrio parahaemolyticus to be a specific inducer of chitinolytic enzyme synthesis and also a chemotactic attractant in these organisms [PMID 19553519, 21575022]. Carnivorous Plants A few plants have specialized their physiology to consume and digest insects as a source of nutrients [PMID 20009546]. Several species of carnivorous plants are known, including Nepenthes, popularly known as the pitcher plant. These plants produce pitchers, specialized morphological adaptations geared to trap, retain and digest insects [PMID 21135573]. The pitchers contain a highly acidic fluid rich in digestive enzymes. Studies have shown that when a prey is trapped the pH in the pitcher fluid drops due to the activity of proton pumps [PMID 11525511]. Several enzymes have been reported in the pitcher fluid, including β-D-xylosidase, β-1,3-glucanase and chitinases. The chitinases are essential for the degradation of the hard chitin exteriors of the insect prey [PMID 18183948].
